Pbr010535.1 targets
Pyrus bretschneideri, PlantRegMap

Method: promoter scan with the factor's binding motif, no further support

Genes with the motif in their promoter (189):
Pbr000018.1, Pbr000022.1, Pbr000208.1, Pbr000327.1, Pbr000331.1, Pbr000358.1, Pbr000523.1, Pbr001037.1, Pbr001293.1, Pbr001317.1, Pbr001320.1, Pbr001408.1, Pbr001560.1, Pbr001930.1, Pbr002232.2, Pbr002517.1, Pbr002620.1, Pbr003086.1, Pbr003186.1, Pbr004167.1, Pbr004314.1, Pbr004514.1, Pbr004894.1, Pbr005375.1, Pbr005884.1,
Pbr006283.1, Pbr006462.1, Pbr006472.1, Pbr006609.1, Pbr006980.1, Pbr007365.1, Pbr008101.1, Pbr008170.1, Pbr008296.1, Pbr008366.1, Pbr008490.1, Pbr008655.1, Pbr008926.1, Pbr009048.1, Pbr009052.1, Pbr009431.1, Pbr009633.1, Pbr009702.1, Pbr009876.1, Pbr010063.1, Pbr010277.1, Pbr010362.1, Pbr010428.1, Pbr011079.1, Pbr011213.1,
Pbr011358.1, Pbr011408.1, Pbr012125.1, Pbr012743.1, Pbr013523.1, Pbr013532.1, Pbr013992.1, Pbr014081.2, Pbr014091.1, Pbr014286.1, Pbr015039.1, Pbr015237.1, Pbr015528.1, Pbr015558.1, Pbr015701.1, Pbr015758.1, Pbr015765.2, Pbr016287.1, Pbr016483.1, Pbr016602.1, Pbr017242.1, Pbr017331.1, Pbr017533.1, Pbr017924.1, Pbr018224.1,
Pbr018229.1, Pbr018306.1, Pbr018423.1, Pbr018458.1, Pbr018886.1, Pbr018927.1, Pbr019340.1, Pbr019510.1, Pbr019735.1, Pbr019970.1, Pbr020007.1, Pbr020059.1, Pbr020218.3, Pbr020277.1, Pbr020357.1, Pbr020634.1, Pbr020771.1, Pbr021059.1, Pbr021120.1, Pbr021446.1, Pbr021527.1, Pbr021889.1, Pbr021922.1, Pbr022004.1, Pbr022275.1,
Pbr023234.1, Pbr023273.1, Pbr023342.1, Pbr023399.1, Pbr023416.1, Pbr023470.1, Pbr024467.1, Pbr024924.1, Pbr024999.1, Pbr025317.1, Pbr025482.1, Pbr025897.1, Pbr026170.1, Pbr026280.1, Pbr026453.1, Pbr026621.1, Pbr026977.1, Pbr027288.1, Pbr027423.1, Pbr027611.1, Pbr027904.1, Pbr028467.1, Pbr028602.1, Pbr028725.1, Pbr028836.1,
Pbr029482.1, Pbr029646.1, Pbr029705.1, Pbr029722.1, Pbr029757.1, Pbr029976.1, Pbr029980.1, Pbr030139.1, Pbr030553.1, Pbr030609.1, Pbr030651.1, Pbr030872.1, Pbr031105.1, Pbr031106.1, Pbr031290.1, Pbr031462.1, Pbr031593.1, Pbr031878.1, Pbr032061.1, Pbr032070.1, Pbr032133.1, Pbr032812.1, Pbr033458.1, Pbr033474.1, Pbr033921.1,
Pbr034049.1, Pbr034804.1, Pbr034936.1, Pbr035064.1, Pbr035607.1, Pbr035635.1, Pbr035838.1, Pbr035979.1, Pbr036130.1, Pbr036271.3, Pbr036788.1, Pbr037266.1, Pbr038108.1, Pbr038113.1, Pbr038618.1, Pbr039046.1, Pbr039350.1, Pbr040087.1, Pbr040089.1, Pbr040136.1, Pbr040258.1, Pbr040405.1, Pbr040433.1, Pbr041084.1, Pbr041573.1,
Pbr041918.1, Pbr042388.1, Pbr042400.1, Pbr042613.1, Pbr042655.1, Pbr042682.1, Pbr042695.1, Pbr042742.1, Pbr042778.1, Pbr042824.1, Pbr042842.1, Pbr042873.1, Pbr042887.1, Pbr042922.1
